Pathway: Pyrimidine metabolism - Fontisubflavum oceani
KEGG pathway rhoc00240
Organism: Fontisubflavum oceani (Prokaryotes > Bacteria > Alphaproteobacteria > Fontisubflavum)
Genes are placed on KEGG's reference pathway by orthology. The organism may not use every step.
Class: Metabolism > Nucleotide metabolism

Pyrimidine degradation, uracil => beta-alanine, thymine => 3-aminoisobutanoate (module M00046, complete in this genome):
1) Uracil <=> 5,6-Dihydrouracil. 5,6-Dihydrouracil + NAD+ <=> Uracil + NADH + H+ (R00977, EC 1.3.1.1). Catalysed by dihydropyrimidine dehydrogenase (NAD+) subunit PreT: QTA57_16960; dihydropyrimidine dehydrogenase (NAD+) subunit PreA: preA (QTA57_16955).
2) 5,6-Dihydrouracil <=> 3-Ureidopropionate. 5,6-Dihydrouracil + H2O <=> 3-Ureidopropionate (R02269, EC 3.5.2.2). Catalysed by dihydropyrimidinase: hydA (QTA57_04490).
3) 3-Ureidopropionate => beta-Alanine. 3-Ureidopropionate + H2O <=> beta-Alanine + CO2 + Ammonia (R00905, EC 3.5.1.6). Catalysed by beta-ureidopropionase / N-carbamoyl-L-amino-acid hydrolase: QTA57_03850, QTA57_16930.
4) New starting compound: Thymine <=> (R)-5,6-Dihydrothymine. (R)-5,6-Dihydrothymine + NAD+ <=> Thymine + NADH + H+ (R11026, EC 1.3.1.1). Catalysed by dihydropyrimidine dehydrogenase (NAD+) subunit PreT: QTA57_16960; dihydropyrimidine dehydrogenase (NAD+) subunit PreA: preA.
5) (R)-5,6-Dihydrothymine <=> (R)-3-Ureidoisobutyrate. (R)-5,6-Dihydrothymine + H2O <=> (R)-3-Ureidoisobutyrate (R03055, EC 3.5.2.2). Catalysed by dihydropyrimidinase: hydA.
6) (R)-3-Ureidoisobutyrate => (R)-3-Amino-2-methylpropanoate. (R)-3-Ureidoisobutyrate + H2O <=> (R)-3-Amino-2-methylpropanoate + CO2 + Ammonia (R04666, EC 3.5.1.6). Catalysed by beta-ureidopropionase / N-carbamoyl-L-amino-acid hydrolase: QTA57_03850, QTA57_16930.

De novo pyrimidine biosynthesis, glutamine (+ PRPP) => UMP (module M00051, partly present):
1) L-Glutamine => Carbamoyl phosphate. 2 ATP + L-Glutamine + HCO3- + H2O <=> 2 ADP + Orthophosphate + L-Glutamate + Carbamoyl phosphate (R00575, EC 6.3.5.5). Catalysed by carbamoyl-phosphate synthase small subunit: carA (QTA57_18055).
2) Carbamoyl phosphate => N-Carbamoyl-L-aspartate. Carbamoyl phosphate + L-Aspartate <=> Orthophosphate + N-Carbamoyl-L-aspartate (R01397, EC 2.1.3.2). Catalysed by aspartate carbamoyltransferase catalytic subunit: QTA57_03490.
3) N-Carbamoyl-L-aspartate <=> (S)-Dihydroorotate. (S)-Dihydroorotate + H2O <=> N-Carbamoyl-L-aspartate (R01993, EC 3.5.2.3). Catalysed by dihydroorotase: pyrC (QTA57_03505), QTA57_11385, pyrC (QTA57_12045).
4) (S)-Dihydroorotate <=> Orotate. (S)-Dihydroorotate + Quinone <=> Orotate + Hydroquinone (R01868, EC 1.3.5.2). Catalysed by dihydroorotate dehydrogenase: QTA57_10435.
5) Orotate + 5-Phospho-alpha-D-ribose 1-diphosphate <=> Orotidine 5'-phosphate. Orotidine 5'-phosphate + Diphosphate <=> Orotate + 5-Phospho-alpha-D-ribose 1-diphosphate (R01870, EC 2.4.2.10). Catalysed by orotate phosphoribosyltransferase: QTA57_12040.
6) Orotidine 5'-phosphate => UMP. Orotidine 5'-phosphate <=> UMP + CO2 (R00965, EC 4.1.1.23). Catalysed by orotidine-5'-phosphate decarboxylase: pyrF (QTA57_03735).

Pyrimidine deoxyribonucleotide biosynthesis, UDP => dTTP (module M00938, partly present):
1) UDP => dUDP. dUDP + Thioredoxin disulfide + H2O <=> Thioredoxin + UDP (R02018, EC 1.17.4.1). Catalysed by ribonucleoside-diphosphate reductase alpha chain: QTA57_01430.
2) dUDP <=> dUTP. ATP + dUDP <=> ADP + dUTP (R02331, EC 2.7.4.6). Catalysed by nucleoside-diphosphate kinase: ndk (QTA57_15815).
3) dUTP => dUMP. dUTP + H2O <=> dUMP + Diphosphate (R02100, EC 3.6.1.23). Catalysed by dUTP diphosphatase: dut (QTA57_01610).
4) dUMP => dTMP. 5,10-Methylenetetrahydrofolate + dUMP + NADPH + H+ <=> Tetrahydrofolate + dTMP + NADP+ (R06613, EC 2.1.1.148). Catalysed by thymidylate synthase (FAD): thyX (QTA57_09450).
5) dTMP => dTDP. Reaction R02094. No gene is listed for this step.
6) dTDP <=> dTTP. ATP + dTDP <=> ADP + dTTP (R02093, EC 2.7.4.6). Catalysed by nucleoside-diphosphate kinase: ndk.

Deoxyribonucleotide biosynthesis, ADP/GDP/CDP/UDP => dATP/dGTP/dCTP/dUTP (module M00053, partly present):
1) ADP => dADP. dADP + Thioredoxin disulfide + H2O <=> Thioredoxin + ADP (R02017, EC 1.17.4.1). Catalysed by ribonucleoside-diphosphate reductase alpha chain: QTA57_01430.
2) dADP => dATP. ATP + dADP <=> ADP + dATP (R01137, EC 2.7.4.6). Catalysed by nucleoside-diphosphate kinase: ndk.
3) New starting compound: GDP => dGDP. dGDP + Thioredoxin disulfide + H2O <=> GDP + Thioredoxin (R02019, EC 1.17.4.1). Catalysed by ribonucleoside-diphosphate reductase alpha chain: QTA57_01430.
4) dGDP => dGTP. ATP + dGDP <=> ADP + dGTP (R01857, EC 2.7.4.6). Catalysed by nucleoside-diphosphate kinase: ndk.
5) New starting compound: CDP => dCDP. dCDP + Thioredoxin disulfide + H2O <=> Thioredoxin + CDP (R02024, EC 1.17.4.1). Catalysed by ribonucleoside-diphosphate reductase alpha chain: QTA57_01430.
6) dCDP <=> dCTP. ATP + dCDP <=> ADP + dCTP (R02326, EC 2.7.4.6). Catalysed by nucleoside-diphosphate kinase: ndk.
7) New starting compound: UDP => dUDP. Reaction R02018 (QTA57_01430), as in step 1 of module M00938.
8) dUDP <=> dUTP. Reaction R02331 (ndk), as in step 2 of module M00938.

Pyrimidine ribonucleotide biosynthesis, UMP => UDP/UTP,CDP/CTP (module M00052, partly present):
1) UMP <=> UDP. ATP + UMP <=> ADP + UDP (R00158, EC 2.7.4.22). Catalysed by uridylate kinase: pyrH (QTA57_14695).
2) UDP <=> UTP. ATP + UDP <=> ADP + UTP (R00156, EC 2.7.4.6). Catalysed by nucleoside-diphosphate kinase: ndk.
3) UTP => CTP. Reaction R00571 or R00573. No gene is listed for this step.
4) CTP <=> CDP. ATP + CDP <=> ADP + CTP (R00570, EC 2.7.4.6). Catalysed by nucleoside-diphosphate kinase: ndk.

Further reactions:
  Uracil => (Z)-3-Ureidoacrylate peracid. Uracil + Reduced FMN + Oxygen <=> (Z)-3-Ureidoacrylate peracid + FMN (R09936, EC 1.14.99.46). Catalysed by flavin reductase: QTA57_13455.
  Uracil => UMP. UMP + Diphosphate <=> Uracil + 5-Phospho-alpha-D-ribose 1-diphosphate (R00966, EC 2.4.2.9). Catalysed by uracil phosphoribosyltransferase: upp (QTA57_10325).
  UMP => Uridine. UMP + H2O <=> Uridine + Orthophosphate (R00963, EC 3.1.3.5). Catalysed by 5'/3'-nucleotidase: surE (QTA57_09380); 5'-nucleotidase / UDP-sugar diphosphatase: QTA57_10445.
  Uracil <=> Pseudouridine 5'-phosphate. Uracil + D-Ribose 5-phosphate <=> Pseudouridine 5'-phosphate + H2O (R01055, EC 4.2.1.70). Catalysed by pseudouridylate synthase: QTA57_13655.
  dUMP => Deoxyuridine. dUMP + H2O <=> Deoxyuridine + Orthophosphate (R02102, EC 3.1.3.5, 3.1.3.89). Catalysed by 5'/3'-nucleotidase: surE; 5'-nucleotidase: QTA57_05770; 5'-nucleotidase / UDP-sugar diphosphatase: QTA57_10445.
  Deoxyuridine => dUMP. ATP + Deoxyuridine <=> ADP + dUMP (R02099, EC 2.7.1.21). Catalysed by thymidine kinase: QTA57_09340.
  Deoxyuridine <=> Uracil. Deoxyuridine + Orthophosphate <=> Uracil + 2-Deoxy-D-ribose 1-phosphate (R02484, EC 2.4.2.4). Catalysed by thymidine phosphorylase: QTA57_10310.
  dTMP => Thymidine. dTMP + H2O <=> Thymidine + Orthophosphate (R01569, EC 3.1.3.5, 3.1.3.89). Catalysed by 5'/3'-nucleotidase: surE; 5'-nucleotidase: QTA57_05770; 5'-nucleotidase / UDP-sugar diphosphatase: QTA57_10445.
  Thymidine => dTMP. ATP + Thymidine <=> ADP + dTMP (R01567, EC 2.7.1.21). Catalysed by thymidine kinase: QTA57_09340.
  Thymidine <=> Thymine + 2-Deoxy-D-ribose 1-phosphate. Thymidine + Orthophosphate <=> Thymine + 2-Deoxy-D-ribose 1-phosphate (R01570, EC 2.4.2.4). Catalysed by thymidine phosphorylase: QTA57_10310.
  dTTP => dTMP. dTTP + H2O <=> dTMP + Diphosphate (R11323, EC 3.6.1.9, 3.6.1.-). Catalysed by nucleoside triphosphate diphosphatase: mazG (QTA57_13440); nucleoside triphosphate pyrophosphatase: QTA57_04860, QTA57_11170.
  UTP => UMP. UTP + H2O <=> UMP + Diphosphate (R00662, EC 3.6.1.9, 3.6.1.-). Catalysed by nucleoside triphosphate diphosphatase: mazG; nucleoside triphosphate pyrophosphatase: QTA57_04860, QTA57_11170.
  CTP => CMP. CTP + H2O <=> CMP + Diphosphate (R00515, EC 3.6.1.9, 3.6.1.-). Catalysed by nucleoside triphosphate diphosphatase: mazG; nucleoside triphosphate pyrophosphatase: QTA57_04860, QTA57_11170.
  CMP => Cytidine. CMP + H2O <=> Cytidine + Orthophosphate (R00511, EC 3.1.3.5). Catalysed by 5'/3'-nucleotidase: surE; 5'-nucleotidase / UDP-sugar diphosphatase: QTA57_10445.
  CMP <=> CDP. ATP + CMP <=> ADP + CDP (R00512, EC 2.7.4.25). Catalysed by CMP/dCMP kinase: QTA57_02270.
  dCMP => Deoxycytidine. dCMP + H2O <=> Deoxycytidine + Orthophosphate (R01664, EC 3.1.3.5, 3.1.3.89). Catalysed by 5'/3'-nucleotidase: surE; 5'-nucleotidase: QTA57_05770; 5'-nucleotidase / UDP-sugar diphosphatase: QTA57_10445.
  dCMP <=> dCDP. ATP + dCMP <=> ADP + dCDP (R01665, EC 2.7.4.25). Catalysed by CMP/dCMP kinase: QTA57_02270.
  2'-Deoxy-5-hydroxymethylcytidine-5'-diphosphate => 2'-Deoxy-5-hydroxymethylcytidine-5'-triphosphate. 2'-Deoxy-5-hydroxymethylcytidine-5'-diphosphate + ATP <=> 2'-Deoxy-5-hydroxymethylcytidine-5'-triphosphate + ADP (R00139, EC 2.7.4.6). Catalysed by nucleoside-diphosphate kinase: ndk.
  Deoxycytidine => Deoxyuridine. Deoxycytidine + H2O <=> Deoxyuridine + Ammonia (R02485, EC 3.5.4.5). Catalysed by cytidine deaminase: QTA57_10305.
  dCTP => dUTP. dCTP + H2O <=> dUTP + Ammonia (R02325, EC 3.5.4.13). Catalysed by dCTP deaminase: QTA57_12270.
  Cytidine => Uridine. Cytidine + H2O <=> Uridine + Ammonia (R01878, EC 3.5.4.5). Catalysed by cytidine deaminase: QTA57_10305.
  2',3'-Cyclic UMP => 3'-UMP. 2',3'-Cyclic UMP + H2O <=> 3'-UMP (R03538, EC 3.1.4.16). Catalysed by 2',3'-cyclic-nucleotide 2'-phosphodiesterase / 3'-nucleotidase: QTA57_03265, QTA57_09120; 2',3'-cyclic-nucleotide 2'-phosphodiesterase: QTA57_01140.
  3'-UMP => Uridine. 3'-UMP + H2O <=> Uridine + Orthophosphate (R01877, EC 3.1.3.6). Catalysed by 2',3'-cyclic-nucleotide 2'-phosphodiesterase / 3'-nucleotidase: QTA57_03265, QTA57_09120; 5'/3'-nucleotidase: surE.
  2',3'-Cyclic CMP => 3'-CMP. 2',3'-Cyclic CMP + H2O <=> 3'-CMP (R03929, EC 3.1.4.16). Catalysed by 2',3'-cyclic-nucleotide 2'-phosphodiesterase / 3'-nucleotidase: QTA57_03265, QTA57_09120; 2',3'-cyclic-nucleotide 2'-phosphodiesterase: QTA57_01140.
  3'-CMP => Cytidine. 3'-CMP + H2O <=> Cytidine + Orthophosphate (R02370, EC 3.1.3.6). Catalysed by 2',3'-cyclic-nucleotide 2'-phosphodiesterase / 3'-nucleotidase: QTA57_03265, QTA57_09120; 5'/3'-nucleotidase: surE.

Compounds on the reference map, across all species:
UDP; DNA; RNA; CMP; CTP; L-Glutamine; UTP; Urea; beta-Alanine; UMP; Uracil; CDP; 5-Phospho-alpha-D-ribose 1-diphosphate; Carbamoyl phosphate; Thymine; Thymidine; 3-Oxopropanoate; dCMP; Orotate; Uridine; (S)-Dihydroorotate; dTDP; dTMP; dUMP; Cytosine; Malonate; 5,6-Dihydrouracil; N-Carbamoyl-L-aspartate; dCTP; dTTP; dUTP; Cytidine; Deoxyuridine; 2-Deoxy-D-ribose 1-phosphate; dCDP; Barbiturate; Deoxycytidine; 3',5'-Cyclic CMP; 3-Hydroxypropanoate; Orotidine 5'-phosphate; Pseudouridine 5'-phosphate; (R)-3-Amino-2-methylpropanoate; dUDP; 3'-UMP; Carbamate; Pseudouridine; Methylmalonate; 2',3'-Cyclic CMP; 2',3'-Cyclic UMP; 5-Methylcytosine; 3-Ureidopropionate; 5-Hydroxymethyldeoxycytidylate; 5-Methylbarbiturate; 3'-CMP; P1,P4-Bis(5'-uridyl) tetraphosphate; 2'-Deoxy-5-hydroxymethylcytidine-5'-diphosphate; 2'-Deoxy-5-hydroxymethylcytidine-5'-triphosphate; 3-Oxo-3-ureidopropanoate; (Z)-3-Ureidoacrylate peracid; (Z)-3-Peroxyaminoacrylate; Aminoacrylate; Ureidoacrylate; 3-Oxo-3-ureidoisobutyrate; (R)-5,6-Dihydrothymine; (R)-3-Ureidoisobutyrate; 3',5'-Cyclic UMP

Modules complete in this genome:
  Pyrimidine degradation, uracil => beta-alanine, thymine => 3-aminoisobutanoate (M00046)

Related pathways:
  Pentose phosphate pathway; Arginine biosynthesis; Alanine, aspartate and glutamate metabolism; Valine, leucine and isoleucine degradation; beta-Alanine metabolism
